# Cysteine and methionine metabolism - Lelliottia amnigena
KEGG pathway laz00270
Organism: Lelliottia amnigena (Prokaryotes > Bacteria > Enterobacteria > Lelliottia)
Genes are placed on KEGG's reference pathway by orthology. The organism may not use every step.
Class: Metabolism > Amino acid metabolism

Cysteine and methionine are sulfur-containing amino acids. Cysteine is synthesized from serine through different pathways in different organism groups. In bacteria and plants, cysteine is converted from serine (via acetylserine) by transfer of hydrogen sulfide. In animals, methionine-derived homocysteine is used as sulfur source and its condensation product with serine (cystathionine) is converted to cysteine. Cysteine is metabolized to pyruvate in multiple routes. Methionine is an essential amino acid, which animals cannot synthesize. In bacteria and plants, methionine is synthesized from aspartate. S-Adenosylmethionine (SAM), synthesized from methionine and ATP, is a methyl group donor in many important transfer reactions including DNA methylation for regulation of gene expression. SAM may also be used to regenerate methionine in the methionine salvage pathway.

Methionine salvage pathway (module M00034, complete in this genome):
1) L-Methionine => S-Adenosyl-L-methionine. Orthophosphate + Diphosphate + S-Adenosyl-L-methionine <=> ATP + L-Methionine + H2O (R00177, EC 2.5.1.6). Catalysed by S-adenosylmethionine synthetase: A8A57_17460.
2) S-Adenosyl-L-methionine => S-Adenosylmethioninamine. S-Adenosyl-L-methionine + H+ <=> S-Adenosylmethioninamine + CO2 (R00178, EC 4.1.1.50). Catalysed by S-adenosylmethionine decarboxylase: A8A57_03815.
3) S-Adenosylmethioninamine => 5'-Methylthioadenosine. S-Adenosylmethioninamine + Putrescine <=> 5'-Methylthioadenosine + Spermidine (R01920, EC 2.5.1.16). Catalysed by spermidine synthase: A8A57_03820.
4) 5'-Methylthioadenosine => 5-Methylthio-D-ribose. 5'-Methylthioadenosine + H2O <=> Adenine + 5-Methylthio-D-ribose (R01401, EC 3.2.2.9). Catalysed by adenosylhomocysteine nucleosidase: A8A57_03990.
5) 5-Methylthio-D-ribose => S-Methyl-5-thio-D-ribose 1-phosphate. ATP + 5-Methylthio-D-ribose <=> ADP + S-Methyl-5-thio-D-ribose 1-phosphate (R04143, EC 2.7.1.100). Catalysed by 5-methylthioribose kinase: A8A57_06000.
Alternative to steps 4-5: 5'-Methylthioadenosine => S-Methyl-5-thio-D-ribose 1-phosphate. 5'-Methylthioadenosine + Orthophosphate <=> Adenine + S-Methyl-5-thio-D-ribose 1-phosphate (R01402, EC 2.4.2.28). Catalysed by purine-nucleoside/S-methyl-5'-thioadenosine phosphorylase / adenosine deaminase: A8A57_15885.
6) S-Methyl-5-thio-D-ribose 1-phosphate <=> S-Methyl-5-thio-D-ribulose 1-phosphate (R04420, EC 5.3.1.23). Catalysed by methylthioribose-1-phosphate isomerase: A8A57_06005.
7) S-Methyl-5-thio-D-ribulose 1-phosphate => 2,3-Diketo-5-methylthiopentyl-1-phosphate. S-Methyl-5-thio-D-ribulose 1-phosphate <=> 2,3-Diketo-5-methylthiopentyl-1-phosphate + H2O (R07392, EC 4.2.1.109). Catalysed by methylthioribulose-1-phosphate dehydratase: A8A57_06020.
8) 2,3-Diketo-5-methylthiopentyl-1-phosphate => 2-Hydroxy-3-keto-5-methylthiopentenyl-1-phosphate. Reaction R07393. No gene is listed for this step.
9) 2-Hydroxy-3-keto-5-methylthiopentenyl-1-phosphate => 1,2-Dihydroxy-5-(methylthio)pent-1-en-3-one. Reaction R07394. No gene is listed for this step.
Alternative to steps 8-9: 2,3-Diketo-5-methylthiopentyl-1-phosphate => 1,2-Dihydroxy-5-(methylthio)pent-1-en-3-one. 2,3-Diketo-5-methylthiopentyl-1-phosphate + H2O <=> 1,2-Dihydroxy-5-(methylthio)pent-1-en-3-one + Orthophosphate (R07395, EC 3.1.3.77). Catalysed by enolase-phosphatase E1: A8A57_06015.
10) 1,2-Dihydroxy-5-(methylthio)pent-1-en-3-one => 4-Methylthio-2-oxobutanoic acid. 1,2-Dihydroxy-5-(methylthio)pent-1-en-3-one + Oxygen <=> 4-Methylthio-2-oxobutanoic acid + Formate (R07364, EC 1.13.11.54). Catalysed by 1,2-dihydroxy-3-keto-5-methylthiopentene dioxygenase: A8A57_06010.
11) 4-Methylthio-2-oxobutanoic acid => L-Methionine. 4-Methylthio-2-oxobutanoic acid + L-Glutamate <=> L-Methionine + 2-Oxoglutarate (R07396, EC 2.6.1.57). Catalysed by aromatic-amino-acid transaminase: A8A57_01515.

Methionine biosynthesis, aspartate => homoserine => methionine (module M00017, complete in this genome):
1) L-Aspartate => 4-Phospho-L-aspartate. ATP + L-Aspartate <=> ADP + 4-Phospho-L-aspartate (R00480, EC 2.7.2.4). Catalysed by aspartate kinase: A8A57_01370; bifunctional aspartokinase / homoserine dehydrogenase 1: A8A57_03255; bifunctional aspartokinase / homoserine dehydrogenase 2: metL (A8A57_21030).
2) 4-Phospho-L-aspartate => L-Aspartate 4-semialdehyde. L-Aspartate 4-semialdehyde + Orthophosphate + NADP+ <=> 4-Phospho-L-aspartate + NADPH + H+ (R02291, EC 1.2.1.11). Catalysed by aspartate-semialdehyde dehydrogenase: A8A57_19985.
3) L-Aspartate 4-semialdehyde <=> L-Homoserine. L-Homoserine + NAD+ <=> L-Aspartate 4-semialdehyde + NADH + H+ (R01773, EC 1.1.1.3). Catalysed by bifunctional aspartokinase / homoserine dehydrogenase 1: A8A57_03255; bifunctional aspartokinase / homoserine dehydrogenase 2: metL. Alternatively: L-Homoserine + NADP+ <=> L-Aspartate 4-semialdehyde + NADPH + H+ (R01775, EC 1.1.1.3). Catalysed by bifunctional aspartokinase / homoserine dehydrogenase 1: A8A57_03255; bifunctional aspartokinase / homoserine dehydrogenase 2: metL.
4) L-Homoserine <=> O-Succinyl-L-homoserine. Succinyl-CoA + L-Homoserine <=> CoA + O-Succinyl-L-homoserine (R01777, EC 2.3.1.46). Catalysed by homoserine O-succinyltransferase/O-acetyltransferase: A8A57_01320.
5) O-Succinyl-L-homoserine => L-Cystathionine. O-Succinyl-L-homoserine + L-Cysteine <=> L-Cystathionine + Succinate (R03260, EC 2.5.1.48). Catalysed by cystathionine gamma-synthase: A8A57_21035.
6) From the product of step 3: L-Homoserine => O-Phospho-L-homoserine. ATP + L-Homoserine <=> ADP + O-Phospho-L-homoserine (R01771, EC 2.7.1.39). Catalysed by homoserine kinase: A8A57_03260.
7) O-Phospho-L-homoserine => L-Cystathionine. Reaction R13363. No gene is listed for this step.
8) L-Cystathionine => L-Homocysteine. L-Cystathionine + H2O <=> L-Homocysteine + Ammonia + Pyruvate (R01286, EC 4.4.1.13). Catalysed by cysteine-S-conjugate beta-lyase: A8A57_17910; cysteine-S-conjugate beta-lyase: A8A57_09610.
9) L-Homocysteine => L-Methionine. 5-Methyltetrahydrofolate + L-Homocysteine <=> Tetrahydrofolate + L-Methionine (R00946, EC 2.1.1.13). Catalysed by 5-methyltetrahydrofolate--homocysteine methyltransferase: A8A57_01345. Alternatively: 5-Methyltetrahydropteroyltri-L-glutamate + L-Homocysteine <=> Tetrahydropteroyltri-L-glutamate + L-Methionine (R04405, EC 2.1.1.14). Catalysed by 5-methyltetrahydropteroyltriglutamate--homocysteine methyltransferase: A8A57_20645.

Cysteine biosynthesis, serine => cysteine (module M00021, complete in this genome):
1) L-Serine <=> O-Acetyl-L-serine. L-Serine + Acetyl-CoA <=> O-Acetyl-L-serine + CoA (R00586, EC 2.3.1.30). Catalysed by serine O-acetyltransferase: A8A57_00780.
2) O-Acetyl-L-serine + Hydrogen sulfide => L-Cysteine. O-Acetyl-L-serine + Hydrogen sulfide <=> L-Cysteine + Acetate (R00897, EC 2.5.1.47). Catalysed by cysteine synthase: A8A57_15190, A8A57_04930.

Cysteine biosynthesis, methionine => cysteine (module M00609, partly present):
1) L-Methionine => S-Adenosyl-L-methionine. Reaction R00177 (A8A57_17460), as in step 1 of module M00034.
2) S-Adenosyl-L-methionine => S-Adenosyl-L-homocysteine. Reaction R10404. No gene is listed for this step.
3) S-Adenosyl-L-homocysteine => S-Ribosyl-L-homocysteine. S-Adenosyl-L-homocysteine + H2O <=> S-Ribosyl-L-homocysteine + Adenine (R00194, EC 3.2.2.9). Catalysed by adenosylhomocysteine nucleosidase: A8A57_03990.
4) S-Ribosyl-L-homocysteine => L-Homocysteine. S-Ribosyl-L-homocysteine <=> (S)-4,5-Dihydroxypentane-2,3-dione + L-Homocysteine (R01291, EC 4.4.1.21). Catalysed by S-ribosylhomocysteine lyase: A8A57_16355.
5) L-Homocysteine => L-Cystathionine. Reaction R10305. No gene is listed for this step.
6) L-Cystathionine <=> L-Cysteine. Reaction R01001. No gene is listed for this step.

Further reactions:
S-Adenosyl-L-methionine => S-Adenosyl-L-homocysteine. S-Adenosyl-L-methionine + DNA cytosine <=> S-Adenosyl-L-homocysteine + 5-Methylcytosine in DNA (R04858, EC 2.1.1.37). Catalysed by DNA (cytosine-5)-methyltransferase 1: A8A57_13510.
1,2-Dihydroxy-5-(methylthio)pent-1-en-3-one => 3-(Methylthio)propanoate. 1,2-Dihydroxy-5-(methylthio)pent-1-en-3-one + Oxygen <=> 3-(Methylthio)propanoate + Formate + CO (R07363, EC 1.13.11.53). Catalysed by 1,2-dihydroxy-3-keto-5-methylthiopentene dioxygenase: A8A57_06010.
L-Homocysteine => L-Methionine. S-Methyl-L-methionine + L-Homocysteine <=> 2 L-Methionine (R11063, EC 2.1.1.10). Catalysed by homocysteine S-methyltransferase: A8A57_04405.
L-Homoserine => O-Acetyl-L-homoserine. Acetyl-CoA + L-Homoserine <=> CoA + O-Acetyl-L-homoserine (R01776, EC 2.3.1.31). Catalysed by homoserine O-succinyltransferase/O-acetyltransferase: A8A57_01320.
O-Acetyl-L-homoserine => L-Homocysteine. O-Acetyl-L-homoserine + Thiosulfate + Thioredoxin + H+ <=> L-Homocysteine + Sulfite + Thioredoxin disulfide + Acetate (R02026). Catalysed by cystathionine gamma-synthase: A8A57_21035.
O-Acetyl-L-homoserine => L-Cystathionine. O-Acetyl-L-homoserine + L-Cysteine <=> L-Cystathionine + Acetate (R03217, EC 2.5.1.48). Catalysed by cystathionine gamma-synthase: A8A57_21035.
O-Succinyl-L-homoserine => 2-Oxobutanoate. O-Succinyl-L-homoserine + H2O <=> 2-Oxobutanoate + Succinate + Ammonia (R00999, EC 2.5.1.48). Catalysed by cystathionine gamma-synthase: A8A57_21035.
2-Oxobutanoate <=> (S)-2-Aminobutanoate. (S)-2-Aminobutanoate + 2-Oxoglutarate <=> 2-Oxobutanoate + L-Glutamate (R10991, EC 2.6.1.42). Catalysed by branched-chain amino acid aminotransferase: A8A57_20890.
(S)-2-Aminobutanoate => gamma-L-Glutamyl-L-2-aminobutyrate. ATP + L-Glutamate + (S)-2-Aminobutanoate <=> ADP + Orthophosphate + gamma-L-Glutamyl-L-2-aminobutyrate (R10993, EC 6.3.2.2). Catalysed by glutamate---cysteine ligase: A8A57_16360.
O-Succinyl-L-homoserine => L-Homocysteine. O-Succinyl-L-homoserine + Hydrogen sulfide <=> L-Homocysteine + Succinate (R01288, EC 2.5.1.48). Catalysed by cystathionine gamma-synthase: A8A57_21035.
L-Cysteine <=> Pyruvate. L-Cysteine + H2O <=> Hydrogen sulfide + Pyruvate + Ammonia (R00782, EC 4.4.1.13, 4.4.1.28). Catalysed by cysteine-S-conjugate beta-lyase: A8A57_17910; cysteine-S-conjugate beta-lyase: A8A57_09610; L-cysteine desulfidase: A8A57_04930.
3-Sulfino-L-alanine => 3-Sulfinylpyruvate. 3-Sulfino-L-alanine + 2-Oxoglutarate <=> 3-Sulfinylpyruvate + L-Glutamate (R02619, EC 2.6.1.1). Catalysed by aspartate aminotransferase: A8A57_07775.
Mercaptopyruvate => Pyruvate. Mercaptopyruvate + Thioredoxin <=> Hydrogen sulfide + Pyruvate + Thioredoxin disulfide (R03105, EC 2.8.1.2). Catalysed by thiosulfate/3-mercaptopyruvate sulfurtransferase: A8A57_15580.
L-Cysteine <=> Mercaptopyruvate. L-Cysteine + 2-Oxoglutarate <=> Mercaptopyruvate + Glutamate (R00896, EC 2.6.1.1). Catalysed by aspartate aminotransferase: A8A57_07775.
L-Cysteate <=> 3-Sulfopyruvate. L-Cysteate + 2-Oxoglutarate <=> 3-Sulfopyruvate + L-Glutamate (R02433, EC 2.6.1.1). Catalysed by aspartate aminotransferase: A8A57_07775.
L-Cysteine <=> D-Cysteine (R00903, EC 5.1.1.10). Catalysed by amino-acid racemase: A8A57_17050.
D-Cysteine => Pyruvate. D-Cysteine + H2O <=> Hydrogen sulfide + Ammonia + Pyruvate (R01874, EC 4.4.1.15). Catalysed by D-cysteine desulfhydrase: A8A57_13315.
L-Cystine => Thiocysteine. L-Cystine + H2O <=> Pyruvate + Ammonia + Thiocysteine (R02408, EC 4.4.1.13). Catalysed by cysteine-S-conjugate beta-lyase: A8A57_17910; cysteine-S-conjugate beta-lyase: A8A57_09610.
L-Serine => Dehydroalanine. L-Serine <=> Dehydroalanine + H2O (R00590, EC 4.3.1.17). Catalysed by L-serine dehydratase: A8A57_12390, A8A57_16850.
O-Phospho-L-serine <=> 3-Phosphonooxypyruvate. O-Phospho-L-serine + 2-Oxoglutarate <=> 3-Phosphonooxypyruvate + L-Glutamate (R04173, EC 2.6.1.52). Catalysed by phosphoserine aminotransferase: A8A57_07675.
3-Phosphonooxypyruvate <=> 3-Phospho-D-glycerate. 3-Phospho-D-glycerate + NAD+ <=> 3-Phosphonooxypyruvate + NADH + H+ (R01513, EC 1.1.1.95). Catalysed by D-3-phosphoglycerate dehydrogenase / 2-oxoglutarate reductase: A8A57_17280.
O-Phospho-L-serine => L-Cysteine. O-Phospho-L-serine + Hydrogen sulfide <=> L-Cysteine + Orthophosphate (R07274, EC 2.5.1.47). Catalysed by cysteine synthase: A8A57_15190, A8A57_04930.
O-Acetyl-L-serine => S-Sulfo-L-cysteine. O-Acetyl-L-serine + Thiosulfate <=> S-Sulfo-L-cysteine + Acetate (R03132, EC 2.5.1.144). Catalysed by S-sulfo-L-cysteine synthase (O-acetyl-L-serine-dependent): A8A57_15215.
L-Methionine S-oxide => L-Methionine. L-Methionine + Thioredoxin disulfide + H2O <=> L-Methionine S-oxide + Thioredoxin (R02025, EC 1.8.4.14). Catalysed by L-methionine (R)-S-oxide reductase: A8A57_12495.
(2R)-3-Sulfolactate <=> 3-Sulfopyruvate. (2R)-3-Sulfolactate + NAD+ <=> 3-Sulfopyruvate + NADH + H+ (R07136, EC 1.1.1.37). Catalysed by malate dehydrogenase: A8A57_19080.

Compounds on the reference map, across all species:
S-Adenosyl-L-methionine; S-Adenosyl-L-homocysteine; Pyruvate; L-Alanine; L-Aspartate; Glutathione; Sulfate; L-Serine; L-Methionine; Sulfite; L-Cysteine; 2-Oxobutanoate; L-Homocysteine; 5'-Methylthioadenosine; 3-Phospho-D-glycerate; L-Homoserine; Hydrogen sulfide; Methanethiol; L-Aspartate 4-semialdehyde; L-Cystine; L-Cysteate; 3-Sulfino-L-alanine; D-Cysteine; Mercaptopyruvate; O-Acetyl-L-serine; O-Phospho-L-serine; O-Acetyl-L-homoserine; O-Succinyl-L-homoserine; S-Adenosylmethioninamine; 4-Methylthio-2-oxobutanoic acid; 1-Aminocyclopropane-1-carboxylate; L-Homocystine; Thiocysteine; Dehydroalanine; L-Cystathionine; (S)-2-Aminobutanoate; L-Methionine S-oxide; 4-Phospho-L-aspartate; 5-Methylthio-D-ribose; N-Formylmethionine; 3-Phosphonooxypyruvate; S-Inosyl-L-homocysteine; S-Ribosyl-L-homocysteine; S-Methyl-5-thio-D-ribose 1-phosphate; S-Methyl-5-thio-D-ribulose 1-phosphate; Nicotianamine; Aminoacyl-L-methionine; S-Glutathionyl-L-cysteine; 3-Sulfinylpyruvate; 3-Sulfopyruvate; 3-Mercaptolactate; S-Sulfo-L-cysteine; Ethylene; 3-(Methylthio)propanoate; Sulfur dioxide; 1-Deoxy-D-xylulose 5-phosphate; HSO3-; (S)-3-Sulfolactate; (2R)-3-Sulfolactate; 1,2-Dihydroxy-5-(methylthio)pent-1-en-3-one; 2,3-Diketo-5-methylthiopentyl-1-phosphate; 2-Hydroxy-3-keto-5-methylthiopentenyl-1-phosphate; N-Acyl-L-homoserine lactone; 5'-S-Methyl-5'-thioinosine; gamma-L-Glutamyl-L-2-aminobutyrate; Ophthalmate; S-Methyl-1-thio-D-xylulose 5-phosphate

Modules complete in this genome:
Cysteine biosynthesis, serine => cysteine (M00021)
Methionine salvage pathway (M00034)
Methionine biosynthesis, aspartate => homoserine => methionine (M00017)

Related pathways:
Glycolysis / Gluconeogenesis; Alanine, aspartate and glutamate metabolism; Glycine, serine and threonine metabolism; Valine, leucine and isoleucine biosynthesis; Taurine and hypotaurine metabolism; Glutathione metabolism; Pyruvate metabolism; Propanoate metabolism; Pantothenate and CoA biosynthesis; Terpenoid backbone biosynthesis; Sulfur metabolism
